One subsystem of AGORA2 Bacteroides gallinarum DSM 18171 JCM 13658, a genome-scale metabolic model of Bacteroides gallinarum DSM 18171 JCM 13658, version 2.01: 3 reactions and 1 gene.

1. Myo-Inositol 1-Phosphatase, EC 3.1.3.25
   Water + 1D-myo-inositol 1-phosphate(2-) → myo-inositol + hydrogenphosphate  (cytosol)
   Genes: JCM13658_RS19120

2. Myo-Inositol 3-Phosphatase, EC 3.1.3.25
   Water + 1D-myo-inositol 3-phosphate(2-) → myo-inositol + hydrogenphosphate  (cytosol)
   Genes: JCM13658_RS19120

3. Myo-Inositol 4-Phosphatase, EC 3.1.3.25
   Water + 1D-myo-inositol 4-phosphate(2-) → myo-inositol + hydrogenphosphate  (cytosol)
   Genes: JCM13658_RS19120

Subsystem: Inositol phosphate metabolism